Organism: Kribbella italica. Proteins placed by automatic annotation (unreviewed entries).

Other members. Genes: HDA39_006567 (A0A7W9JE82)

Pathway: dTDP-L-rhamnose biosynthesis (carbohydrate biosynthesis) in Kribbella italica.
